Organism: Solanum tuberosum
Source: MapMan bin assignment (Mercator4 v7, UniTato)

Component *(TIFY10) (4):
Soltu.DM.03G036980, Soltu.DM.07G012950, Soltu.DM.12G008980, Soltu.DM.12G026270

Component *(TIFY3) (1):
Soltu.DM.01G042530

Component *(TIFY5) (8):
Soltu.DM.01G007200, Soltu.DM.05G012690, Soltu.DM.08G007100, Soltu.DM.08G007110, Soltu.DM.08G007130, Soltu.DM.08G007150, Soltu.DM.08G007160, Soltu.DM.08G007190

4 (1):
Soltu.DM.05G012690

Component *(TIFY6) (3):
Soltu.DM.01G000760 Soltu.DM.03G032770 Soltu.DM.06G024860

MapMan bin: RNA biosynthesis > transcriptional co-regulation > JAZ-TPR transcriptional repressor complexes > JAZ co-regulator components
Identifier: 14.6.8.1
Parent bin: RNA biosynthesis > transcriptional co-regulation > JAZ-TPR transcriptional repressor complexes
Child terms with annotated genes: RNA biosynthesis > transcriptional co-regulation > JAZ-TPR transcriptional repressor complexes > JAZ co-regulator components > co-regulator component *(TIFY10) (4); RNA biosynthesis > transcriptional co-regulation > JAZ-TPR transcriptional repressor complexes > JAZ co-regulator components > co-regulator component *(TIFY3) (1); RNA biosynthesis > transcriptional co-regulation > JAZ-TPR transcriptional repressor complexes > JAZ co-regulator components > co-regulator component *(TIFY5) (8); 14 > 6 > 8 > 1 > 4 (1); RNA biosynthesis > transcriptional co-regulation > JAZ-TPR transcriptional repressor complexes > JAZ co-regulator components > co-regulator component *(TIFY6) (3)
